Chloroalkane and chloroalkene degradation - Cereibacter sphaeroides KD131
KEGG pathway rsk00625
Organism: Cereibacter sphaeroides KD131 (Prokaryotes > Bacteria > Alphaproteobacteria > Cereibacter)
The steps and any description are KEGG's general ones. This genome's genes are matched to them by orthology.
Class: Metabolism > Xenobiotics biodegradation and metabolism

## Reactions
- Chloroacetaldehyde => Chloroacetic acid. Chloroacetaldehyde + NAD+ + H2O <=> Chloroacetic acid + NADH + H+ (R05286, EC 1.2.1.3). Catalysed by aldehyde dehydrogenase (NAD+): RSKD131_0683, RSKD131_2898, RSKD131_3975.
- Chloroacetic acid => Glycolate. Chloroacetic acid + H2O <=> Glycolate + Hydrochloric acid (R05287, EC 3.8.1.3). Catalysed by haloacetate dehalogenase: RSKD131_1973.
- trans-3-Chloro-2-propene-1-ol => trans-3-Chloroallyl aldehyde. trans-3-Chloro-2-propene-1-ol + NAD+ <=> trans-3-Chloroallyl aldehyde + NADH + H+ (R05233, EC 1.1.1.1). Catalysed by S-(hydroxymethyl)glutathione dehydrogenase / alcohol dehydrogenase: RSKD131_0888.
- trans-3-Chloroallyl aldehyde => trans-3-Chloroacrylic acid. trans-3-Chloroallyl aldehyde + H2O <=> trans-3-Chloroacrylic acid + 2 H+ (R05237, EC 1.2.1.3). Catalysed by aldehyde dehydrogenase (NAD+): RSKD131_0683, RSKD131_2898, RSKD131_3975.
- cis-3-Chloro-2-propene-1-ol => cis-3-Chloroallyl aldehyde. cis-3-Chloro-2-propene-1-ol + NAD+ <=> cis-3-Chloroallyl aldehyde + NADH + H+ (R05234, EC 1.1.1.1). Catalysed by S-(hydroxymethyl)glutathione dehydrogenase / alcohol dehydrogenase: RSKD131_0888.
- cis-3-Chloroallyl aldehyde => cis-3-Chloroacrylic acid. cis-3-Chloroallyl aldehyde + H2O <=> cis-3-Chloroacrylic acid + 2 H+ (R05238, EC 1.2.1.3). Catalysed by aldehyde dehydrogenase (NAD+): RSKD131_0683, RSKD131_2898, RSKD131_3975.
- Acetylene => Ethylene. Acetylene + Reduced ferredoxin + 2 H+ + ATP + H2O <=> Ethylene + Oxidized ferredoxin + ADP + Orthophosphate (R05496, EC 1.18.6.1). Catalysed by nitrogenase delta subunit: RSKD131_3890; nitrogenase molybdenum-iron protein alpha chain: RSKD131_1875, RSKD131_3891; nitrogenase iron protein NifH: RSKD131_1876, RSKD131_3892; nitrogenase molybdenum-iron protein beta chain: RSKD131_1874, RSKD131_3889.
